# SNARE interactions in vesicular transport - Populus euphratica (Euphrates poplar)
KEGG pathway peu04130
Organism: Populus euphratica (Euphrates poplar) (Eukaryotes > Plants > Eudicots > Willow family)
Genes are placed on KEGG's reference pathway by orthology. The organism may not use every step.
Class: Genetic Information Processing > Folding, sorting and degradation

Interactions and regulation (reference wiring, genes placed by orthology):
* Key: -> activation, -| inhibition, => induced expression, =| repressed expression, --- binding, -+- dissociation, ..> indirect effect, -/- lost interaction, ... state change.
* 105131938 [YKT6]/105121151 [YKT6] -> the complex of 105116980 [VTI1] group (105116980 [VTI1], 105115180 [VTI1], 105133480 [VTI1], 105121055 [VTI1]) + 105136904 [SYP5] group (105136904 [SYP5], 105136905 [SYP5], 105137340 [SYP5], 105137342 [SYP5])
* 105112376 [SFT1] -> the complex of 105131938 [YKT6]/105121151 [YKT6] + GOS12 group (GOS12, 105120789 [GOSR1], 105122937 [GOSR1], 105132626 [GOSR1]) + SYP32/SYP31/105115403 [STX5]
* ATBET12/105126749 [BET1]/105128689 [BET1] -> the complex of 105129645 [SEC22]/105133989 [SEC22]/105142588 [SEC22] + 105132474 [GOSR2] + SYP32/SYP31/105115403 [STX5]
* 105129645 [SEC22]/105133989 [SEC22]/105142588 [SEC22] -> the complex of ATSEC20 + 105120976 [USE1] + 105135671 [STX18]/105133637 [STX18]

Genes:
* 105141043: syntaxin-121-like [K08486]
* 105138232: syntaxin-121 [K08486]
* 105107286: syntaxin-related protein KNOLLE-like [K08486]
* 105126605: syntaxin-112 [K08486]
* 105132560: syntaxin-related protein KNOLLE-like [K08486]
* 105126984: syntaxin-132-like [K08486]
* 105138776: syntaxin-124 [K08486]
* 105108496: syntaxin-124-like [K08486]
* 105123533: syntaxin-132-like [K08486]
* 105134274: syntaxin-43 [K08489]
* 105125139: syntaxin-43-like [K08489]
* SYP32 (105114379): syntaxin-32 [K08490]
* SYP31 (105133609): syntaxin-31 [K08490]
* 105115403: syntaxin-32-like isoform X1 [K08490]
* 105135671: syntaxin-81-like [K08492]
* 105133637: syntaxin-81-like isoform X1 [K08492]
* 105116980: vesicle transport v-SNARE 12-like isoform X1 [K08493]
* 105115180: vesicle transport v-SNARE 13-like [K08493]
* 105133480: vesicle transport v-SNARE 13 [K08493]
* 105121055: vesicle transport v-SNARE 12-like [K08493]
* 105120789: Golgi SNAP receptor complex member 1-2-like [K08495]
* 105122937: Golgi SNAP receptor complex member 1-1-like [K08495]
* 105132626: Golgi SNAP receptor complex member 1-1-like [K08495]
* GOS12 (105132268): Golgi SNAP receptor complex member 1-2 [K08495]
* 105132474: membrin-11-like [K08496]
* ATSEC20 (105137425): uncharacterized protein LOC105137425 [K08497]
* 105108563: syntaxin-61-like [K08500]
* SYP61 (105127969): syntaxin-61 [K08500]
* 105136904: syntaxin-52-like [K08503]
* 105136905: syntaxin-52-like [K08503]
* 105137340: syntaxin-52-like [K08503]
* 105137342: syntaxin-52-like [K08503]
* 105126749: bet1-like SNARE 1-1 [K08504]
* ATBET12 (105129951): bet1-like SNARE 1-2 [K08504]
* 105128689: bet1-like SNARE 1-1 [K08504]
* 105112376: bet1-like protein At4g14600 [K08505]
* 105111074: syntaxin-71-like [K08506]
* 105111078: syntaxin-71-like [K08506]
* 105134171: syntaxin-71-like [K08506]
* 105142576: syntaxin-71-like [K08506]
* 105120976: uncharacterized protein LOC105120976 [K08507]
* 105110488: vesicle-associated membrane protein 714 [K08515]
* 105136138: vesicle-associated membrane protein 711-like [K08515]
* 105121050: vesicle-associated membrane protein 711-like [K08515]
* 105134040: vesicle-associated membrane protein 711 isoform X1 [K08515]
* 105112162: vesicle-associated membrane protein 714-like [K08515]
* 105131938: VAMP-like protein YKT61 [K08516]
* 105121151: VAMP-like protein YKT61 [K08516]
* 105129645: 25.3 kDa vesicle transport protein isoform X1 [K08517]
* 105133989: 25.3 kDa vesicle transport protein [K08517]
* 105142588: 25.3 kDa vesicle transport protein-like [K08517]
